Pyrimidine biosynthesis in Thalassococcus S3

Genome GCF_004216475.1 (Alphaproteobacteria); 10 of 10 orthologous groups present.

- PyrB, Asparta (COG0540; Hte carbamoyltransferase, catalytic subunit): CFI11_RS20290 (WP_130409234.1, 315 aa)
- PyrC, Dihydroorotase (COG0418; EC 3.5.2.3): CFI11_RS09185 (WP_130405204.1, 347 aa)
  (S)-dihydroorotate + H2O = N-carbamoyl-L-aspartate + H(+)
- AllB, Dihydroorotase (COG0044; EC 3.5.2.3): CFI11_RS03705 (WP_130403182.1, 485 aa), CFI11_RS14365 (WP_130407101.1, 484 aa), CFI11_RS20305 (WP_130409240.1, 428 aa)
  (S)-dihydroorotate + H2O = N-carbamoyl-L-aspartate + H(+)
- PyrD, Dihydroorotate dehydrogenase (COG0167; EC 1.3.5.2): CFI11_RS07475 (WP_130404584.1, 348 aa), CFI11_RS14390 (WP_130407109.1, 435 aa)
  (S)-dihydroorotate + a quinone = orotate + a quinol
- PyrE, Orotate phosphoribosyltransferase (COG0461; EC 2.4.2.10): CFI11_RS09180 (WP_130405202.1, 228 aa)
  orotidine 5'-phosphate + diphosphate = orotate + 5-phospho-alpha-D-ribose 1-diphosphate
- PyrF, Orotidine-5'-phosphate decarboxylase (COG0284; EC 4.1.1.23): CFI11_RS21055 (WP_254448986.1, 235 aa)
  orotidine 5'-phosphate + H(+) = UMP + CO2
- Adk, Adenylate kinase (COG0563; EC 2.7.4.3): CFI11_RS02715 (WP_130402818.1, 197 aa), CFI11_RS14235 (WP_130407055.1, 229 aa), CFI11_RS21040 (WP_130409451.1, 182 aa)
  AMP + ATP = 2 ADP
- PyrH, Uridylate kinase (COG0528; EC 2.7.4.22): CFI11_RS10645 (WP_130405743.1, 245 aa)
  UMP + ATP = UDP + ADP
- Ndk, Nucleoside diphosphate kinase (COG0105; EC 2.7.4.6): CFI11_RS10400 (WP_130405650.1, 140 aa)
  (1) a ribonucleoside 5'-diphosphate + ATP = a ribonucleoside 5'-triphosphate + ADP. (2) a 2'-deoxyribonucleoside 5'-diphosphate + ATP = a 2'-deoxyribonucleoside 5'-triphosphate + ADP
- PyrG, CTP synthase (UTP-ammonia lyase) (COG0504; EC 6.3.4.2): CFI11_RS16200 (WP_130407767.1, 547 aa)
  UTP + L-glutamine + ATP + H2O = CTP + L-glutamate + ADP + phosphate + 2 H(+)
